Malonyl-CoA biosynthesis in Pseudoalteromonas phenolica

Class: Lipid metabolism. Proteins placed by automatic annotation (unreviewed entries).

Sub-pathway: malonyl-CoA from acetyl-CoA
Step 1 of 1: biotin carboxylase (EC 6.3.4.14). Genes: PP2015_232 (A0A0S2JX88)
  N(6)-biotinyl-L-lysyl-[protein] + hydrogencarbonate + ATP = N(6)-carboxybiotinyl-L-lysyl-[protein] + ADP + phosphate + H(+) [RHEA:13501]
Step 1 of 1: acetyl-CoA carboxytransferase (EC 2.1.3.15). Genes: accA (PP2015_2304, A0A0S2K326), accD (PP2015_2080, A0A0S2K3P3)
  N(6)-carboxybiotinyl-L-lysyl-[protein] + acetyl-CoA = N(6)-biotinyl-L-lysyl-[protein] + malonyl-CoA [RHEA:54728]
